A KEGG organism pathway
Organism: Methanonatronarchaeum sp. AMET-Sl (Prokaryotes > Archaea > Methanobacteriota > Methanonatronarchaeum)
Genes are placed on KEGG's reference pathway by orthology. The organism may not use every step.

Reactions:
* Fumarate <=> (S)-Malate. (S)-Malate <=> Fumarate + H2O (R01082, EC 4.2.1.2). Catalysed by fumarate hydratase subunit alpha: QEN48_01075; fumarate hydratase subunit beta: QEN48_01070.
* Acetoacetyl-CoA => Acetyl-CoA. 2 Acetyl-CoA <=> CoA + Acetoacetyl-CoA (R00238, EC 2.3.1.9). Catalysed by acetyl-CoA C-acetyltransferase: QEN48_02945, QEN48_04775.
* Acetyl-CoA => Pyruvate. 2 Reduced ferredoxin + Acetyl-CoA + CO2 + 2 H+ <=> 2 Oxidized ferredoxin + Pyruvate + CoA (R01196, EC 1.2.7.1, 1.2.7.11). Catalysed by pyruvate ferredoxin oxidoreductase alpha subunit: porA (QEN48_04915); pyruvate ferredoxin oxidoreductase beta subunit: QEN48_04920; pyruvate ferredoxin oxidoreductase delta subunit: QEN48_04910; pyruvate ferredoxin oxidoreductase gamma subunit: QEN48_04905; 2-oxoglutarate/2-oxoacid ferredoxin oxidoreductase subunit alpha: QEN48_06335; 2-oxoglutarate/2-oxoacid ferredoxin oxidoreductase subunit beta: QEN48_06330.
* Pyruvate => Phosphoenolpyruvate. ATP + Pyruvate + H2O <=> AMP + Phosphoenolpyruvate + Orthophosphate (R00199, EC 2.7.9.2). Catalysed by pyruvate, water dikinase: ppsA (QEN48_01875).
* Phosphoenolpyruvate => Oxaloacetate. Orthophosphate + Oxaloacetate <=> H2O + Phosphoenolpyruvate + CO2 (R00345, EC 4.1.1.31). Catalysed by phosphoenolpyruvate carboxylase: ppcA (QEN48_00740).
* Oxaloacetate => (S)-Malate. (S)-Malate + NAD+ <=> Oxaloacetate + NADH + H+ (R00342, EC 1.1.1.37). Catalysed by malate dehydrogenase: QEN48_07035.
* Succinyl-CoA => 2-Oxoglutarate. 2 Reduced ferredoxin + Succinyl-CoA + CO2 + 2 H+ <=> 2 Oxidized ferredoxin + 2-Oxoglutarate + CoA (R01197, EC 1.2.7.11, 1.2.7.3). Catalysed by 2-oxoglutarate/2-oxoacid ferredoxin oxidoreductase subunit alpha: QEN48_06335; 2-oxoglutarate/2-oxoacid ferredoxin oxidoreductase subunit beta: QEN48_06330.
* CO2 => CO. CO + H2O + 2 Oxidized ferredoxin <=> CO2 + 2 Reduced ferredoxin + 2 H+ (R07157, EC 1.2.7.4). Catalysed by anaerobic carbon-monoxide dehydrogenase catalytic subunit: cooS (QEN48_03310).
* Acetate => Acetyl-CoA. ATP + Acetate + CoA <=> AMP + Diphosphate + Acetyl-CoA (R00235, EC 6.2.1.1). Catalysed by acetyl-CoA synthetase: acs (QEN48_07860).

Compounds on the reference map, across all species:
CO2; Pyruvate; Acetyl-CoA; 2-Oxoglutarate; Acetate; Oxaloacetate; Succinate; Glyoxylate; Formate; Phosphoenolpyruvate; Malonyl-CoA; Succinyl-CoA; Propanoyl-CoA; Tetrahydrofolate; Fumarate; 5,10-Methylenetetrahydrofolate; (S)-Malate; Citrate; 3-Oxopropanoate; Acetyl phosphate; Succinate semialdehyde; 10-Formyltetrahydrofolate; CO; HCO3-; Isocitrate; Acetoacetyl-CoA; cis-Aconitate; 5-Methyltetrahydrofolate; 5,10-Methenyltetrahydrofolate; (3S)-Citryl-CoA; (S)-Methylmalonyl-CoA; Crotonoyl-CoA; Propenoyl-CoA; 4-Hydroxybutanoic acid; (3S)-Citramalyl-CoA; 3-Hydroxypropanoate; (S)-3-Hydroxybutanoyl-CoA; (R)-Methylmalonyl-CoA; L-Malyl-CoA; 3-Hydroxypropionyl-CoA; L-erythro-3-Methylmalyl-CoA; 2-Methylfumaryl-CoA; 4-Hydroxybutyryl-CoA; 3-Methylfumaryl-CoA

Name of this pathway: Carbon fixation pathways in prokaryotes - Methanonatronarchaeum sp. AMET-Sl
KEGG pathway meae00720
Class: Metabolism > Energy metabolism

Carbon fixation is an important pathway for autotrophs living in various environments. Plants and cyanobacteria fix CO2 as organic compounds using solar energy mainly by the reductive pentose phosphate cycle (also called Calvin cycle, Calvin-Benson cycle, or Calvin-Benson-Bassham cycle). There are, at least, five additional carbon fixation pathways known to exist in autotrophic bacteria and archaea, which differ in reducing compounds, energy source, and oxygen sensitivity of enzymes. (i) The reductive citric acid cycle (Arnon-Buchanan cycle) is found in microaerophiles and anaerobes, such as green sulfur bacteria. In one complete turn of this cycle, four molecules of CO2 are fixed by the enzymes that are sensitive to oxygen, resulting in the production of one molecule of oxaloacetate, which is itself an intermediate of the cycle. (ii) The reductive acetyl-CoA pathway (Wood-Ljungdahl pathway) is found in strictly anaerobic bacteria and archaea (Proteobacteria, Planctomycetes, Spirochaetes, and Euryarchaeota), some of which are methane-forming. A bifunctional enzyme, carbon monoxide dehydrogenase/acetyl-CoA synthase, catalyzes the reactions from CO2 to CO and from CO2 to a methyl group, and then to generate acetyl-CoA. (iii) The 3-hydroxypropionate bicycle is found in some green non-sulphur bacteria of the family Chloroflexaceae. In one complete turn of this bicycle, three molecules of bicarbonate are converted into one molecule of pyruvate. In addition, this bicycle provides the secondary benefit of useful intermediates for biosynthesis: acetyl-CoA, glyoxylate, and succinyl-CoA. (iv) The hydroxypropionate-hydroxybutyrate cycle is found in aerobic Crenarchaeota, Acidianus, Metallosphaera, and Sulfolobales. Some of the intermediates and the carboxylation reactions are the same as in the 3-hydroxypropionate bicycle. One complete turn of this cycle generates two molecules of acetyl-CoA, one of which is reutilized in the the cycle and the other is removed for cell material biosynthesis. (v) The dicarboxylate-hydroxybutyrate cycle was named after its intermediates: succinate (a kind of dicarboxylate) and hydroxybutyrate. This cycle has been found only in Ignicoccus hospitals, a strictly anaerobic hyperthermophilic archaea. Recent genome study suggests that this cycle may exist in Desulfurococcales (to which Ignicoccus belongs) and Thermoproteales (a taxon close to the origin of archaea). The first half of the cycle, from acetyl-CoA to succinate-CoA, corresponds to the reductive citric acid cycle and the latter half of the cycle, from succinate-CoA to two molecules of acetyl-CoA, corresponds to the hydroxypropionate-hydroxybutyrate cycle.

Related pathways:
* Carbon fixation by Calvin cycle
